Acetyl-CoA biosynthesis in Paenibacillus stellifer

Class: Metabolic intermediate biosynthesis. Proteins placed by automatic annotation (unreviewed entries).

Sub-pathway: acetyl-CoA from acetate
Step 1 of 2: acetate kinase (EC 2.7.2.1). Genes: ackA (PSTEL_17290, A0A089LZ87)
  acetate + ATP = acetyl phosphate + ADP [RHEA:11352]
